Fanconi anemia pathway - Amphiura filiformis
KEGG pathway afil03460
Organism: Amphiura filiformis (Eukaryotes > Animals > other Deuterostomes > Echinoderms)
Derived from the reference map by orthology, which does not show that the pathway is active here.
Only part of this genome's gene assignments is listed here.
Class: Genetic Information Processing > Replication and repair

[Interactions and regulation (reference wiring, genes placed by orthology)]
  140158426 [ATR] phosphorylates 140162931 [FANCI].
  140159361 [WDR48] inhibits 140152492 [FANCL].
  140135896 [FAAP24] binds 140151328 [TELO2].
  140151328 [TELO2] activates 140158426 [ATR].
  The complex of 140152492 [FANCL] + 140141428 [FAAP100] + 140155969 [APITD1]/140166063 [STRA13] + 140141114 [FANCC] + 140135896 [FAAP24] ubiquitinates 140162931 [FANCI] and 140148496 [FANCD2].
  140148496 [FANCD2] activates 140159009 [FAN1].
  140159009 [FAN1] activates the complex of 140151211 [MLH1] + 140165047 [PMS2].
  140141113 [RMI2] binds 140164748 [RFA1]/140166363 [RFA2]/140150753 [RPA3].
  140163871 [BRIP1] activates the complex of 140151211 [MLH1] + 140165047 [PMS2].

[Genes]
  140140544: DNA polymerase zeta [K02350; EC 2.7.7.7]
  140153550: DNA polymerase eta [K03509; EC 2.7.7.7]
  140171769: DNA polymerase iota [K03510; EC 2.7.7.7]
  140159227: DNA polymerase kappa [K03511; EC 2.7.7.7]
  140157328: DNA repair protein REV1 [K03515; EC 2.7.7.-]
  140158426: serine/threonine-protein kinase ATR [K06640; EC 2.7.11.1]
  140164748: replication factor A1 [K07466]
  140151211: DNA mismatch repair protein MLH1 [K08734]
  140152078: crossover junction endonuclease MUS81 [K08991; EC 3.1.22.-]
  140152492: E3 ubiquitin-protein ligase FANCL [K10606; EC 2.3.2.27]
  140166363: replication factor A2 [K10739]
  140150753: replication protein A 14 kDa subunit-like [K10740]
  140146220: DNA excision repair protein ERCC-4 [K10848; EC 3.1.-.-]
  140164440: DNA excision repair protein ERCC-1 [K10849]
  140165047: DNA mismatch repair protein PMS2 [K10858]
  140164509: RAD51-like protein 2 [K10870]
  140141114: fanconi anemia group C protein [K10890]
  140148496: fanconi anemia group D2 protein [K10891]
  140162931: fanconi anemia group I protein [K10895]
  140135896: fanconi anemia-associated protein [K10898]
  140141428: fanconi anemia core complex 100 kDa subunit [K10993]
  140151328: telomere length regulation protein [K11137]
  140155969: centromere protein S [K11511]
  140164320: structure-specific endonuclease subunit SLX1 [K15078; EC 3.6.1.-]
  140166063: centromere protein X [K15360]
  140159361: WD repeat-containing protein 48 [K15361]
  140163871: fanconi anemia group J protein [K15362; EC 5.6.2.3]
  140159009: fanconi-associated nuclease 1 [K15363; EC 3.1.21.-, 3.1.4.1]
  140141113: RecQ-mediated genome instability protein 2 [K15365]
  140163093: DNA polymerase nu [K16618; EC 2.7.7.7]
